Organism: Rubneribacter badeniensis. Proteins placed by automatic annotation (unreviewed entries).

Sub-pathway: S-adenosyl-L-methionine from L-methionine
Step 1 of 1: methionine adenosyltransferase (EC 2.5.1.6). Genes: metK (C2L80_04640, A0A2K2U6C3)
  L-methionine + ATP + H2O = S-adenosyl-L-methionine + phosphate + diphosphate [RHEA:21080]

Pathway: S-adenosyl-L-methionine biosynthesis (amino-acid biosynthesis) in Rubneribacter badeniensis.
